Pathway: Photosynthesis - antenna proteins - Acaryochloris marina
KEGG pathway amr00196
Organism: Acaryochloris marina (Prokaryotes > Bacteria > Cyanobacteriota > Acaryochloris)
The steps and any description are KEGG's general ones. This genome's genes are matched to them by orthology.
Class: Metabolism > Energy metabolism

## Genes
- apcB (AM1_2376): allophycocyanin beta subunit ApcB [K02093]
- cpcA (AM1_C0099): phycocyanin, alpha subunit [K02284]
- cpcA (AM1_C0191): phycocyanin, alpha subunit [K02284]
- cpcA (AM1_C0096): phycocyanin, alpha subunit [K02284]
- cpcA (AM1_C0213): phycocyanin, alpha subunit [K02284]
- cpcB (AM1_C0098): phycocyanin, beta subunit [K02285]
- cpcB (AM1_C0100): phycocyanin, beta subunit [K02285]
- cpcB (AM1_C0212): phycocyanin, beta subunit [K02285]
- cpcB (AM1_C0192): phycocyanin, beta subunit [K02285]
- cpcC (AM1_C0094): Phycobilisome 32.1 kDa linker polypeptide [K02286]
- cpcC (AM1_C0215): Phycobilisome 32.1 kDa linker polypeptide [K02286]
- cpcD (AM1_C0093): Phycobilisome linker protein [K02287]
- cpcD (AM1_C0216): Phycobilisome linker protein [K02287]
- cpcE (AM1_C0118): phycocyanobilin lyase subunit alpha [K02288; EC 4.4.1.32]
- cpcF (AM1_C0272): phycocyanin alpha phycocyanobilin lyase; CpcF [K02289; EC 4.4.1.32]
- cpcG (AM1_C0203): phycobilisome rod-core linker polypeptide; CpcG [K02290]
- cpcG (AM1_C0102): phycobilisome rod-core linker polypeptide; CpcG [K02290]
- cpcG (AM1_C0092): phycobilisome rod-core linker polypeptide; CpcG [K02290]
